Alpha-ribazole biosynthesis in Prosthecochloris vibrioformis

Class: Nucleoside biosynthesis. Proteins placed by automatic annotation (unreviewed entries).

Sub-pathway: alpha-ribazole from 5,6-dimethylbenzimidazole
Step 1 of 2: nicotinate-nucleotide--dimethylbenzimidazole phosphoribosyltransferase (EC 2.4.2.21). Genes: cobT (FGF68_04845, A0A5C4S0V4)
  5,6-dimethylbenzimidazole + nicotinate beta-D-ribonucleotide = alpha-ribazole 5'-phosphate + nicotinate + H(+) [RHEA:11196]
